Bacterial cellulose biosynthesis in Pararhodobacter marinus

Class: Glycan metabolism. Proteins placed by automatic annotation (unreviewed entries).

Member: cellulose synthase (UDP-forming) (EC 2.4.1.12). Genes: bcsA (C4N9_12105, A0A2U2CA05)
  [(1->4)-beta-D-glucosyl](n) + UDP-alpha-D-glucose = [(1->4)-beta-D-glucosyl](n+1) + UDP + H(+) [RHEA:19929]
Other members. Genes: C4N9_12110 (A0A2U2CA16)
